Fatty acid biosynthesis - Flavobacterium oryzagri
KEGG pathway flk00061
Organism: Flavobacterium oryzagri (Prokaryotes > Bacteria > Bacteroidota > Flavobacterium)
Derived from the reference map by orthology, which does not show that the pathway is active here.
Only part of this genome's gene assignments is listed here.
Class: Metabolism > Lipid metabolism

[Reactions]
  Acetyl-[acyl-carrier protein] + Malonyl-[acyl-carrier protein] => Acetoacetyl-[acp]. Acetyl-[acyl-carrier protein] + Malonyl-[acyl-carrier protein] <=> Acetoacetyl-[acp] + CO2 + Acyl-carrier protein (R04355, EC 2.3.1.179). Catalysed by 3-oxoacyl-[acyl-carrier-protein] synthase II: fabF (SCB73_07500).
  Butyryl-[acp] + Malonyl-[acyl-carrier protein] => 3-Oxohexanoyl-[acp]. Butyryl-[acp] + Malonyl-[acyl-carrier protein] <=> 3-Oxohexanoyl-[acp] + CO2 + Acyl-carrier protein (R04952, EC 2.3.1.179). Catalysed by 3-oxoacyl-[acyl-carrier-protein] synthase II: fabF.
  Hexanoyl-[acp] + Malonyl-[acyl-carrier protein] => 3-Oxooctanoyl-[acp]. Hexanoyl-[acp] + Malonyl-[acyl-carrier protein] <=> 3-Oxooctanoyl-[acp] + CO2 + Acyl-carrier protein (R04957, EC 2.3.1.179). Catalysed by 3-oxoacyl-[acyl-carrier-protein] synthase II: fabF.
  Octanoyl-[acp] + Malonyl-[acyl-carrier protein] => 3-Oxodecanoyl-[acp]. Octanoyl-[acp] + Malonyl-[acyl-carrier protein] <=> 3-Oxodecanoyl-[acp] + CO2 + Acyl-carrier protein (R04960, EC 2.3.1.179). Catalysed by 3-oxoacyl-[acyl-carrier-protein] synthase II: fabF.
  Decanoyl-[acp] + Malonyl-[acyl-carrier protein] => 3-Oxododecanoyl-[acp]. Decanoyl-[acp] + Malonyl-[acyl-carrier protein] <=> 3-Oxododecanoyl-[acp] + CO2 + Acyl-carrier protein (R04963, EC 2.3.1.179). Catalysed by 3-oxoacyl-[acyl-carrier-protein] synthase II: fabF.
  Dodecanoyl-[acyl-carrier protein] + Malonyl-[acyl-carrier protein] => 3-Oxotetradecanoyl-[acp]. Dodecanoyl-[acyl-carrier protein] + Malonyl-[acyl-carrier protein] <=> 3-Oxotetradecanoyl-[acp] + CO2 + Acyl-carrier protein (R04726, EC 2.3.1.179). Catalysed by 3-oxoacyl-[acyl-carrier-protein] synthase II: fabF.
  Tetradecanoyl-[acp] + Malonyl-[acyl-carrier protein] => 3-Oxohexadecanoyl-[acp]. Tetradecanoyl-[acp] + Malonyl-[acyl-carrier protein] <=> 3-Oxohexadecanoyl-[acp] + CO2 + Acyl-carrier protein (R04968, EC 2.3.1.179). Catalysed by 3-oxoacyl-[acyl-carrier-protein] synthase II: fabF.
  Acetyl-CoA <=> Malonyl-CoA. ATP + Acetyl-CoA + HCO3- <=> ADP + Orthophosphate + Malonyl-CoA (R00742, EC 6.4.1.2). Catalysed by acetyl-CoA carboxylase, biotin carboxylase subunit: accC (SCB73_05305); acetyl-CoA carboxylase carboxyl transferase subunit beta: accD (SCB73_09145).
  Acyl-[acyl-carrier protein] + Malonyl-[acyl-carrier protein] => 3-Oxoacyl-[acyl-carrier protein]. Acyl-[acyl-carrier protein] + Malonyl-[acyl-carrier protein] <=> 3-Oxoacyl-[acyl-carrier protein] + CO2 + Acyl-carrier protein (R02768, EC 2.3.1.179). Catalysed by 3-oxoacyl-[acyl-carrier-protein] synthase II: fabF.
  Hexadecanoyl-[acp] + Malonyl-[acyl-carrier protein] => 3-Oxostearoyl-[acp]. Hexadecanoyl-[acp] + Malonyl-[acyl-carrier protein] <=> 3-Oxostearoyl-[acp] + Acyl-carrier protein + CO2 (R07762, EC 2.3.1.179). Catalysed by 3-oxoacyl-[acyl-carrier-protein] synthase II: fabF.
